A KEGG organism pathway
Organism: Candidatus Phycorickettsia trachydisci (Prokaryotes > Bacteria > Alphaproteobacteria > Phycorickettsia)
Projected from a reference pathway through KEGG orthologs, so not all of it need apply to this organism.

[Reaction sequence 1]
1. Acetyl-CoA + Oxaloacetate <=> Citrate. Citrate + CoA <=> Acetyl-CoA + H2O + Oxaloacetate (R00351, EC 2.3.3.1). Catalysed by citrate synthase: phytr_12510.
2. Citrate <=> Isocitrate. Citrate <=> cis-Aconitate + H2O (R01325, EC 4.2.1.3). Catalysed by aconitate hydratase A / 2-methylisocitrate dehydratase: phytr_10840. Then: Isocitrate <=> cis-Aconitate + H2O (R01900, EC 4.2.1.3). Catalysed by aconitate hydratase A / 2-methylisocitrate dehydratase: phytr_10840. Alternatively: Citrate <=> Isocitrate (R01324, EC 4.2.1.3). Catalysed by aconitate hydratase A / 2-methylisocitrate dehydratase: phytr_10840.
3. Isocitrate => 2-Oxoglutarate. Isocitrate + NADP+ <=> Oxalosuccinate + NADPH + H+ (R01899, EC 1.1.1.42). Catalysed by isocitrate dehydrogenase: phytr_550. Then: Oxalosuccinate <=> 2-Oxoglutarate + CO2 (R00268, EC 1.1.1.42). Catalysed by isocitrate dehydrogenase: phytr_550. Alternatively: Isocitrate + NADP+ <=> 2-Oxoglutarate + CO2 + NADPH + H+ (R00267, EC 1.1.1.42). Catalysed by isocitrate dehydrogenase: phytr_550.
4. 2-Oxoglutarate + Enzyme N6-(lipoyl)lysine => [Dihydrolipoyllysine-residue succinyltransferase] S-succinyldihydrolipoyllysine. 2-Oxoglutarate + Thiamin diphosphate <=> 3-Carboxy-1-hydroxypropyl-ThPP + CO2 (R00621, EC 1.2.4.2). Catalysed by 2-oxoglutarate dehydrogenase E1 component: phytr_5720. Then: 3-Carboxy-1-hydroxypropyl-ThPP + Enzyme N6-(lipoyl)lysine <=> [Dihydrolipoyllysine-residue succinyltransferase] S-succinyldihydrolipoyllysine + Thiamin diphosphate (R03316, EC 1.2.4.2). Catalysed by 2-oxoglutarate dehydrogenase E1 component: phytr_5720. Alternatively: 2-Oxoglutarate + Enzyme N6-(lipoyl)lysine <=> [Dihydrolipoyllysine-residue succinyltransferase] S-succinyldihydrolipoyllysine + CO2 (R01700, EC 1.2.4.2). Catalysed by 2-oxoglutarate dehydrogenase E1 component: phytr_5720.
5. [Dihydrolipoyllysine-residue succinyltransferase] S-succinyldihydrolipoyllysine <=> Succinyl-CoA + Enzyme N6-(dihydrolipoyl)lysine. Succinyl-CoA + Enzyme N6-(dihydrolipoyl)lysine <=> CoA + [Dihydrolipoyllysine-residue succinyltransferase] S-succinyldihydrolipoyllysine (R02570, EC 2.3.1.61). Catalysed by 2-oxoglutarate dehydrogenase E2 component (dihydrolipoamide succinyltransferase): phytr_5710.
6. Enzyme N6-(dihydrolipoyl)lysine <=> Enzyme N6-(lipoyl)lysine. Enzyme N6-(dihydrolipoyl)lysine + NAD+ <=> Enzyme N6-(lipoyl)lysine + NADH + H+ (R07618, EC 1.8.1.4). Catalysed by dihydrolipoyl dehydrogenase: phytr_7120, phytr_8790.
7. Succinyl-CoA <=> Succinate. ATP + Succinate + CoA <=> ADP + Orthophosphate + Succinyl-CoA (R00405, EC 6.2.1.5). Catalysed by succinyl-CoA synthetase alpha subunit: phytr_10980; succinyl-CoA synthetase beta subunit: phytr_10990.
8. Succinate <=> Fumarate. Quinone + Succinate <=> Hydroquinone + Fumarate (R02164, EC 1.3.5.1). Catalysed by succinate dehydrogenase flavoprotein subunit: phytr_5060; succinate dehydrogenase iron-sulfur subunit: phytr_8300; succinate dehydrogenase cytochrome b subunit: phytr_5080; succinate dehydrogenase membrane anchor subunit: phytr_5070.
9. Fumarate <=> (S)-Malate. (S)-Malate <=> Fumarate + H2O (R01082, EC 4.2.1.2). Catalysed by fumarate hydratase, class II: phytr_3590.
10. (S)-Malate <=> Oxaloacetate. (S)-Malate + NAD+ <=> Oxaloacetate + NADH + H+ (R00342, EC 1.1.1.37). Catalysed by malate dehydrogenase: phytr_1630.

[Reaction sequence 2]
1. Pyruvate + Thiamin diphosphate => 2-(alpha-Hydroxyethyl)thiamine diphosphate. Pyruvate + Thiamin diphosphate <=> 2-(alpha-Hydroxyethyl)thiamine diphosphate + CO2 (R00014, EC 1.2.4.1). Catalysed by pyruvate dehydrogenase E1 component subunit alpha: phytr_8760; pyruvate dehydrogenase E1 component subunit beta: phytr_8770.
2. 2-(alpha-Hydroxyethyl)thiamine diphosphate + Enzyme N6-(lipoyl)lysine <=> [Dihydrolipoyllysine-residue acetyltransferase] S-acetyldihydrolipoyllysine + Thiamin diphosphate (R03270, EC 1.2.4.1). Catalysed by pyruvate dehydrogenase E1 component subunit alpha: phytr_8760; pyruvate dehydrogenase E1 component subunit beta: phytr_8770.
3. [Dihydrolipoyllysine-residue acetyltransferase] S-acetyldihydrolipoyllysine <=> Acetyl-CoA + Enzyme N6-(dihydrolipoyl)lysine. Acetyl-CoA + Enzyme N6-(dihydrolipoyl)lysine <=> CoA + [Dihydrolipoyllysine-residue acetyltransferase] S-acetyldihydrolipoyllysine (R02569, EC 2.3.1.12). Catalysed by pyruvate dehydrogenase E2 component (dihydrolipoyllysine-residue acetyltransferase): phytr_8780.
  Alternative to steps 1-3: Pyruvate => Acetyl-CoA. Pyruvate + CoA + NAD+ <=> Acetyl-CoA + CO2 + NADH + H+ (R00209, EC 1.2.1.104). Catalysed by pyruvate dehydrogenase E1 component subunit alpha: phytr_8760; pyruvate dehydrogenase E1 component subunit beta: phytr_8770; dihydrolipoyl dehydrogenase: phytr_7120, phytr_8790; pyruvate dehydrogenase E2 component (dihydrolipoyllysine-residue acetyltransferase): phytr_8780.
4. Enzyme N6-(dihydrolipoyl)lysine <=> Enzyme N6-(lipoyl)lysine. Reaction R07618 (phytr_7120, phytr_8790), as in step 6 of reaction sequence 1.

The pathway described above: Citrate cycle (TCA cycle) - Candidatus Phycorickettsia trachydisci
KEGG pathway ptc00020
Class: Metabolism > Carbohydrate metabolism

[Modules complete in this genome]
  Citrate cycle, first carbon oxidation, oxaloacetate => 2-oxoglutarate (M00010)
  Citrate cycle, second carbon oxidation, 2-oxoglutarate => oxaloacetate (M00011)
  Citrate cycle (TCA cycle, Krebs cycle) (M00009)
  Pyruvate oxidation, pyruvate => acetyl-CoA (M00307)
